Organism: Mycobacterium innocens. Proteins placed by automatic annotation (unreviewed entries).

Sub-pathway: UDP from UMP (UMPK route)
Step 1 of 1: UMP kinase (EC 2.7.4.22). Genes: pyrH (LAUMK13_01686, A0A498PUX1)
  UMP + ATP = UDP + ADP [RHEA:24400]

Sub-pathway: CTP from UDP
Step 2 of 2: CTP synthase (glutamine hydrolyzing) (EC 6.3.4.2). Genes: pyrG (LAUMK13_02496, A0A498Q2X3)
  UTP + L-glutamine + ATP + H2O = CTP + L-glutamate + ADP + phosphate + 2 H(+) [RHEA:26426]
  L-glutamine + H2O = L-glutamate + NH4(+) [RHEA:15889]
  UTP + NH4(+) + ATP = CTP + ADP + phosphate + 2 H(+) [RHEA:16597]

Pathway: CTP biosynthesis via de novo pathway (pyrimidine metabolism) in Mycobacterium innocens.
